L-arginine biosynthesis in Galemys pyrenaicus

Class: Amino-acid biosynthesis. Proteins placed by automatic annotation (unreviewed entries).

Sub-pathway: L-arginine from L-ornithine and carbamoyl phosphate
Step 2 of 3: argininosuccinate synthase (EC 6.3.4.5). Genes: J0S82_004371 (A0A8J6DNJ6)
  L-citrulline + L-aspartate + ATP = 2-(N(omega)-L-arginino)succinate + AMP + diphosphate + H(+) [RHEA:10932]
